Streptococcus dysgalactiae STC3
===============================

Carbohydrate-active enzymes of this genome, by CAZy family (locus or protein name [GenBank protein]).
Taxonomy ID: 1334
Lineage: cellular organisms; Bacteria; Bacillati; Bacillota; Bacilli; Lactobacillales; Streptococcaceae; Streptococcus; group; Streptococcus dysgalactiae
Glycoside Hydrolases (GH) in 35 proteins; GlycosylTransferases (GT) in 19 proteins; Polysaccharide Lyases (PL) in 2 proteins; Carbohydrate Esterases (CE) in 2 proteins; Carbohydrate-Binding Modules (CBM) in 9 proteins

GH1 (1): PYK99_06365 [YDK01329.1]
GH2 (2): PYK99_06315 [YDK01319.1]; PYK99_05305 (UidA) [YDK01129.1]
GH3 (1): PYK99_05270 [YDK03085.1]
GH13 (6): PYK99_07465 [YDK01527.1]; PYK99_00115 [YDK03133.1]; PYK99_00405 [YDK02161.1]; PYK99_01460 [YDK02356.1]; PYK99_08610 (TreC) [YDK01750.1]; PYK99_00400 [YDK02160.1]
GH18 (1): PYK99_07320 [YDK01498.1]
GH23 (2): PYK99_09790 [YDK01934.1]; PYK99_03180 [YDK02691.1]
GH25 (1): PYK99_01780 [YDK02419.1]
GH32 (1): PYK99_07330 [YDK01500.1]
GH35 (1): PYK99_02090 [YDK02479.1]
GH38 (1): PYK99_06385 [YDK01333.1]
GH73 (4): PYK99_02755 [YDK02606.1]; PYK99_08330 [YDK01696.1]; PYK99_02760 [YDK02607.1]; PYK99_07125 [YDK01463.1]
GH77 (1): PYK99_05045 (MalQ) [YDK03044.1]
GH84 (1): PYK99_06370 [YDK01330.1]
GH88 (1): PYK99_01935 [YDK02449.1]
GH92 (1): PYK99_06355 [YDK01327.1]
GH125 (1): PYK99_06380 [YDK01332.1]
GHnc (4): PYK99_09030 (fragment) [YDK01832.1]; PYK99_03975 [YDK02846.1]; PYK99_07290 [YDK01492.1]; PYK99_00800 (MltG) [YDK02231.1]
GT2 (6): PYK99_02490 [YDK02554.1]; PYK99_02475 [YDK02551.1]; PYK99_02450 [YDK02546.1]; PYK99_02510 [YDK02558.1]; PYK99_01855 [YDK02433.1]; PYK99_01430 [YDK02350.1]
GT4 (3): PYK99_02445 [YDK02545.1]; PYK99_01465 [YDK02357.1]; PYK99_01470 [YDK02358.1]
GT5 (1): PYK99_02295 (GlgA) [YDK02517.1]
GT28 (1): PYK99_05820 [YDK01230.1]
GT35 (1): PYK99_05040 (GlgP) [YDK03043.1]
GT51 (3): PYK99_08110 (Pbp2A) [YDK01653.1]; PYK99_10090 (Pbp1B) [YDK01981.1]; PYK99_06655 (Pbp1A) [YDK01374.1]
GT119 (2): PYK99_01810 [YDK02425.1]; PYK99_02170 [YDK02493.1]
GTnc (2): PYK99_02470 [YDK02550.1]; PYK99_02485 [YDK02553.1]
PL12 (1): PYK99_01915 [YDK02445.1]
CE4 (1): PYK99_05375 [YDK01142.1]
CE9 (1): PYK99_06825 (NagA) [YDK01407.1]
CBM34+GH13 (1): PYK99_05090 [YDK03053.1]
CBM41+CBM41+CBM48+GH13 (1): PYK99_00120 [YDK02110.1]
CBM41+CBM48+GH13 (1): PYK99_02270 (PulA) [YDK03093.1]
CBM48+GH13 (2): PYK99_01985 [YDK02459.1]; PYK99_02275 (GlgB) [YDK02513.1]
CBM50 (1): PYK99_01270 [YDK02322.1]
CBM70+PL8 (1): PYK99_01965 [YDK02455.1]